Organism: Phaeovulum vinaykumarii. Proteins placed by automatic annotation (unreviewed entries).

Sub-pathway: UDP-alpha-D-glucuronate from UDP-alpha-D-glucose
Step 1 of 1: UDP-glucose 6-dehydrogenase (EC 1.1.1.22). Genes: SAMN05421795_10543 (A0A1N7M162), SAMN05421795_106156 (A0A1N7MB56)
  UDP-alpha-D-glucose + 2 NAD(+) + H2O = UDP-alpha-D-glucuronate + 2 NADH + 3 H(+) [RHEA:23596]

Pathway: UDP-alpha-D-glucuronate biosynthesis (nucleotide-sugar biosynthesis) in Phaeovulum vinaykumarii.
